A KEGG organism pathway
Organism: Blautia pseudococcoides (Prokaryotes > Bacteria > Clostridia > Blautia)
Derived from the reference map by orthology, which does not show that the pathway is active here.

[Reaction sequence 1]
1) Pyruvate => (S)-2-Acetolactate. (S)-2-Acetolactate + CO2 <=> 2 Pyruvate (R00226, EC 2.2.1.6). Catalysed by acetolactate synthase I/II/III large subunit: A4V09_04165, A4V09_13205; acetolactate synthase I/III small subunit: A4V09_08515, A4V09_13210.
2) (S)-2-Acetolactate <=> 3-Hydroxy-3-methyl-2-oxobutanoic acid (R05071, EC 1.1.1.86). Catalysed by ketol-acid reductoisomerase: A4V09_08510.
3) 3-Hydroxy-3-methyl-2-oxobutanoic acid <=> (R)-2,3-Dihydroxy-3-methylbutanoate. (R)-2,3-Dihydroxy-3-methylbutanoate + NADP+ <=> 3-Hydroxy-3-methyl-2-oxobutanoic acid + NADPH + H+ (R04440, EC 1.1.1.86). Catalysed by ketol-acid reductoisomerase: A4V09_08510.
* Alternative to steps 2-3: (S)-2-Acetolactate => (R)-2,3-Dihydroxy-3-methylbutanoate. (R)-2,3-Dihydroxy-3-methylbutanoate + NADP+ <=> (S)-2-Acetolactate + NADPH + H+ (R04439, EC 1.1.1.86). Catalysed by ketol-acid reductoisomerase: A4V09_08510.
4) (R)-2,3-Dihydroxy-3-methylbutanoate => 3-Methyl-2-oxobutanoic acid. (R)-2,3-Dihydroxy-3-methylbutanoate <=> 3-Methyl-2-oxobutanoic acid + H2O (R04441, EC 4.2.1.9). Catalysed by dihydroxy-acid dehydratase: A4V09_04160, A4V09_20415, A4V09_21795.
5) 3-Methyl-2-oxobutanoic acid => L-Valine. L-Valine + 2-Oxoglutarate <=> 3-Methyl-2-oxobutanoic acid + L-Glutamate (R01214, EC 2.6.1.42). Catalysed by branched-chain amino acid aminotransferase: A4V09_11200, A4V09_14785.
6) New starting compound: 2-Oxobutanoate => (S)-2-Aceto-2-hydroxybutanoate. Pyruvate + 2-Oxobutanoate <=> (S)-2-Aceto-2-hydroxybutanoate + CO2 (R08648, EC 2.2.1.6). Catalysed by acetolactate synthase I/II/III large subunit: A4V09_04165, A4V09_13205; acetolactate synthase I/III small subunit: A4V09_08515, A4V09_13210.
7) (S)-2-Aceto-2-hydroxybutanoate <=> (R)-3-Hydroxy-3-methyl-2-oxopentanoate (R05069, EC 1.1.1.86). Catalysed by ketol-acid reductoisomerase: A4V09_08510.
8) (R)-3-Hydroxy-3-methyl-2-oxopentanoate <=> (R)-2,3-Dihydroxy-3-methylpentanoate. (R)-2,3-Dihydroxy-3-methylpentanoate + NADP+ <=> (R)-3-Hydroxy-3-methyl-2-oxopentanoate + NADPH + H+ (R05068, EC 1.1.1.86). Catalysed by ketol-acid reductoisomerase: A4V09_08510.
9) (R)-2,3-Dihydroxy-3-methylpentanoate => (S)-3-Methyl-2-oxopentanoic acid. (R)-2,3-Dihydroxy-3-methylpentanoate <=> (S)-3-Methyl-2-oxopentanoic acid + H2O (R05070, EC 4.2.1.9). Catalysed by dihydroxy-acid dehydratase: A4V09_04160, A4V09_20415, A4V09_21795.
10) (S)-3-Methyl-2-oxopentanoic acid => L-Isoleucine. L-Isoleucine + 2-Oxoglutarate <=> (S)-3-Methyl-2-oxopentanoic acid + L-Glutamate (R02199, EC 2.6.1.42). Catalysed by branched-chain amino acid aminotransferase: A4V09_11200, A4V09_14785.

[Reaction sequence 2]
1) 3-Methyl-2-oxobutanoic acid + Acetyl-CoA => alpha-Isopropylmalate. alpha-Isopropylmalate + CoA <=> Acetyl-CoA + 3-Methyl-2-oxobutanoic acid + H2O (R01213, EC 2.3.3.13). Catalysed by 2-isopropylmalate synthase: A4V09_08430.
2) alpha-Isopropylmalate <=> (2R,3S)-3-Isopropylmalate. alpha-Isopropylmalate <=> 2-Isopropylmaleate + H2O (R03968, EC 4.2.1.33). Catalysed by 3-isopropylmalate/(R)-2-methylmalate dehydratase large subunit: A4V09_08500; 3-isopropylmalate/(R)-2-methylmalate dehydratase small subunit: A4V09_08495. Then: (2R,3S)-3-Isopropylmalate <=> 2-Isopropylmaleate + H2O (R04001, EC 4.2.1.33). Catalysed by 3-isopropylmalate/(R)-2-methylmalate dehydratase large subunit: A4V09_08500; 3-isopropylmalate/(R)-2-methylmalate dehydratase small subunit: A4V09_08495.
3) (2R,3S)-3-Isopropylmalate => 4-Methyl-2-oxopentanoate. (2R,3S)-3-Isopropylmalate + NAD+ <=> (2S)-2-Isopropyl-3-oxosuccinate + NADH + H+ (R04426, EC 1.1.1.85). Catalysed by 3-isopropylmalate dehydrogenase: A4V09_04155. Then: 4-Methyl-2-oxopentanoate + CO2 <=> (2S)-2-Isopropyl-3-oxosuccinate (R01652). Non-enzymatic.

[Reaction sequence 3 (genes listed for only part of it)]
1) Pyruvate => (R)-2-Methylmalate. Reaction R07399. No gene is listed for this step.
2) (R)-2-Methylmalate => 2-Methylmaleate. (R)-2-Methylmalate <=> 2-Methylmaleate + H2O (R03896, EC 4.2.1.35). Catalysed by 3-isopropylmalate/(R)-2-methylmalate dehydratase large subunit: A4V09_08500; 3-isopropylmalate/(R)-2-methylmalate dehydratase small subunit: A4V09_08495.
3) 2-Methylmaleate => D-erythro-3-Methylmalate. 2-Methylmaleate + H2O <=> D-erythro-3-Methylmalate (R03898, EC 4.2.1.35). Catalysed by 3-isopropylmalate/(R)-2-methylmalate dehydratase large subunit: A4V09_08500; 3-isopropylmalate/(R)-2-methylmalate dehydratase small subunit: A4V09_08495.
4) D-erythro-3-Methylmalate => 2-Oxobutanoate. 2-Oxobutanoate + CO2 + NADH + H+ <=> D-erythro-3-Methylmalate + NAD+ (R00994, EC 1.1.1.85). Catalysed by 3-isopropylmalate dehydrogenase: A4V09_04155.

[Further reactions]
* L-Threonine => 2-Oxobutanoate. L-Threonine <=> 2-Oxobutanoate + Ammonia (R00996, EC 4.3.1.19). Catalysed by threonine dehydratase: A4V09_05090.
* 3-Methyl-2-oxobutanoic acid <=> L-Valine. L-Valine + Pyruvate <=> 3-Methyl-2-oxobutanoic acid + L-Alanine (R01215, EC 2.6.1.66). Catalysed by alanine-synthesizing transaminase: A4V09_02850.
* L-Leucine <=> 4-Methyl-2-oxopentanoate. L-Leucine + 2-Oxoglutarate <=> 4-Methyl-2-oxopentanoate + L-Glutamate (R01090, EC 2.6.1.42). Catalysed by branched-chain amino acid aminotransferase: A4V09_11200, A4V09_14785.

This pathway is Valine, leucine and isoleucine biosynthesis - Blautia pseudococcoides.
KEGG pathway byl00290
Class: Metabolism > Amino acid metabolism

[Modules complete in this genome]
* Valine/isoleucine biosynthesis, pyruvate => valine / 2-oxobutanoate => isoleucine (M00019)
* Isoleucine biosynthesis, threonine => 2-oxobutanoate => isoleucine (M00570)
* Leucine biosynthesis, 2-oxoisovalerate => 2-oxoisocaproate (M00432)
